Chromatin organisation > post-translational histone modification > histone lysine methylation > COMPASS histone trimethylation complex > component RBL
Fragaria vesca, MapMan bin assignment (PLAZA 5.0)

Identifier: 12.3.3.1.2
Parent bin: Chromatin organisation > post-translational histone modification > histone lysine methylation > COMPASS histone trimethylation complex

Genes assigned to this bin (1):
- FvH4_2g10510
